EMBL GEMs Ideonella sakaiensis 201 F6: TCA cycle
Organism: Ideonella sakaiensis 201 F6
3 reactions and 4 genes.
The model file names no subsystems; reactions are grouped by the subsystem or pathway that their identifiers have in BiGG, VMH, KEGG or MetaCyc, so a group may be only a fragment of its pathway.

1. Pyruvate carboxylase (PC), EC 6.4.1.1
   ATP + Bicarbonate + Pyruvate → ADP + H+ + Oxaloacetate + Phosphate  (cytosol)
   Genes: WP_054018689.1

2. Pyruvate dehydrogenase (dihydrolipoamide dehydrogenase) reversible (PDHcr), EC 1.8.1.4
   Nicotinamide adenine dinucleotide + Dihydrolipoamide → H+ + Nicotinamide adenine dinucleotide - reduced + Lipoamide  (cytosol)
   Genes: WP_054022292.1 or WP_082368338.1

3. Oxoglutarate dehydrogenase (lipoamide) (AKGDa), EC 1.2.4.2
   2-Oxoglutarate + H+ + Lipoamide ⇌ CO2 + S Succinyldihydrolipoamide  (cytosol)
   Genes: WP_054022294.1